Organism: Homo sapiens

Components:
- CSNK1A1 (Casein kinase I isoform alpha, UniProt P48729)
- LONRF2 (LON peptidase N-terminal domain and RING finger protein 2, UniProt Q1L5Z9)
- SNX22 (Sorting nexin-22, UniProt Q96L94)
- SNX24 (Sorting nexin-24, UniProt Q9Y343)

hu.MAP: huMAP3_04834.1
Evidence: machine learning method evidence used in automatic assertion (ECO:0008004)

Complex: Predicted complex CSNK1A1-LONRF2-SNX22-SNX24
Complex Portal accession: CPX-20232